Corynebacterium-Pseudopelargi (paromita98/RECONSTRUCTION-OF-GENOME-SCALE-METABOLIC-MODEL): menaquinol-4 biosynthesis I
Organism: Corynebacterium pseudopelargi
3 reactions and 1 gene.

reaction | equation | compartment | EC | gene rule | PMID
rxn04674 | S-Adenosyl-L-methionine + Demethylphylloquinone → H+ + S-Adenosyl-homocysteine + Vitamin K1 | cytosol | 2.1.1.163 | NZ_CP033898_1_2089917_2089234 | -
S-adenosylmethione:2-demthylmenaquinole methyltransferase (menaquinone 8) | S-Adenosyl-L-methionine + 2-Demethylmenaquinol 8 → H+ + S-Adenosyl-homocysteine + Menaquinol 8 | cytosol | 2.1.1.163 | NZ_CP033898_1_2089917_2089234 | -
RXN-9220 | S-Adenosyl-L-methionine + 2-[(2E,6E,10E,14E,18E)-3,7,11,15,19,23-hexamethyltetracosa-2,6,10,14,18,22-hexaen-1-yl]naphthalene-1,4-diol → H+ + S-Adenosyl-homocysteine + Menaquinol6 | cytosol | 2.1.1.163 | NZ_CP033898_1_2089917_2089234 | -